Galactose metabolism in Photorhabdus temperata J3

Class: Carbohydrate metabolism. Proteins placed by automatic annotation (unreviewed entries).

Member: galactokinase (EC 2.7.1.6). Genes: galK (O185_07690, U7R220)
  alpha-D-galactose + ATP = alpha-D-galactose 1-phosphate + ADP + H(+) [RHEA:13553]
Member: UDP-glucose--hexose-1-phosphate uridylyltransferase (EC 2.7.7.12). Genes: O185_07685 (U7QZX2)
  alpha-D-galactose 1-phosphate + UDP-alpha-D-glucose = alpha-D-glucose 1-phosphate + UDP-alpha-D-galactose [RHEA:13989]
Member: UDP-glucose 4-epimerase (EC 5.1.3.2). Genes: O185_04055 (U7R3L1)
  UDP-alpha-D-glucose = UDP-alpha-D-galactose [RHEA:22168]
